EMBL GEMs Thermodesulfobacterium geofontis OPF15: Lipids
Organism: Thermodesulfobacterium geofontis OPF15
4 reactions and 1 gene.
The model file names no subsystems; reactions are grouped by the subsystem or pathway that their identifiers have in BiGG, VMH, KEGG or MetaCyc, so a group may be only a fragment of its pathway.

- Acetyl-CoA + Decanoyl CoA <-> 3-Oxododecanoyl-CoA + CoA in the cytosol. Acetyl CoA C acyltransferase  decanoyl CoA (EC 2.3.1.16), no gene assigned.
- Acetyl-CoA + Dodecanoyl CoA n C120CoA <-> 3-Oxotetradecanoyl-CoA + CoA in the cytosol. Acetyl CoA C acyltransferase  dodecanoyl CoA, no gene assigned.
- NAD+ + Decanoyl CoA <-> Trans-Dec-2-enoyl-CoA + H+ + NADH in the cytosol. Acyl CoA dehydrogenase  decanoyl CoA (EC 1.1.1, 1.3.99.3), encoded by WP_041430708.1.
- NAD+ + Dodecanoyl CoA n C120CoA <-> H+ + NADH + Trans Dodec 2 enoyl CoA in the cytosol. Acyl CoA dehydrogenase  dodecanoyl CoA, encoded by WP_041430708.1.